Phenylacetate degradation in Saccharomonospora glauca K62

Class: Aromatic compound metabolism. Proteins placed by automatic annotation (unreviewed entries).

Member: phenylacetate--CoA ligase (EC 6.2.1.30). Genes: SacglDRAFT_03038 (I1D4N1)
  2-phenylacetate + ATP + CoA = phenylacetyl-CoA + AMP + diphosphate [RHEA:20956]
